Carbohydrate-active enzymes of one genome, by CAZy family (locus or protein name [GenBank protein]).
Glycoside Hydrolases (GH) in 34 proteins; GlycosylTransferases (GT) in 47 proteins; Carbohydrate Esterases (CE) in 15 proteins; Auxiliary Activitys (AA) in 3 proteins; Carbohydrate-Binding Modules (CBM) in 22 proteins

GH1
  EXW27_10355 (AscB) [QWG78022.1]
  EXW27_24180 [QWG80524.1]
  EXW27_02770 [QWG76639.1]
GH4
  EXW27_16715 (CelF) [QWG79126.1]
GH5
  EXW27_29760 [QWG81650.1]
GH8
  EXW27_29190 [QWG81556.1]
GH13
  EXW27_22640 (MalL) [QWG80227.1]
  EXW27_13160 [QWG78518.1]
  EXW27_25600 (AmyS) [QWG80788.1]
  EXW27_09330 [QWG77834.1]
  EXW27_12080 (TreC) [QWG78325.1]
GH18
  EXW27_24410 [QWG80567.1]
  EXW27_25125 [QWG80700.1]
GH18+CBM2
  EXW27_13080 [QWG78502.1]
GH23
  EXW27_25950 [QWG80853.1]
  EXW27_06680 [QWG77338.1]
  EXW27_28655 [QWG81468.1]
  EXW27_31060 [QWG81857.1]
  EXW27_30815 [QWG81814.1]
GH25
  EXW27_03840 [QWG76813.1]
  EXW27_24725 [QWG80626.1]
GH32
  EXW27_11360 [QWG78210.1]
GH73
  EXW27_06160 [QWG77239.1]
GH113
  EXW27_26940 [QWG81028.1]
GH126
  EXW27_16635 [QWG79111.1]
GH170
  EXW27_11205 [QWG78179.1]
  EXW27_11030 [QWG78145.1]
  EXW27_11175 [QWG78173.1]
GHnc
  EXW27_05410 [QWG77099.1]
  EXW27_15540 [QWG78903.1]
GT1
  EXW27_01315 [QWG76365.1]
  EXW27_01815 [QWG76461.1]
  EXW27_04865 [QWG76996.1]
GT2
  EXW27_02340 [QWG76560.1]
  EXW27_16420 [QWG79073.1]
  EXW27_10815 [QWG78105.1]
  EXW27_15650 [QWG78924.1]
  EXW27_29905 [QWG81672.1]
  EXW27_15635 [QWG78921.1]
  EXW27_16565 [QWG79098.1]
  EXW27_24550 [QWG80591.1]
  EXW27_10810 [QWG78104.1]
  EXW27_16415 [QWG79072.1]
  EXW27_09065 [QWG77783.1]
  EXW27_09085 [QWG77787.1]
  EXW27_29900 [QWG81671.1]
GT2+GT2
  EXW27_12790 [QWG78447.1]
  EXW27_12775 [QWG78444.1]
GT4
  EXW27_24540 [QWG80589.1]
  EXW27_18960 [QWG79523.1]
  EXW27_24545 [QWG80590.1]
  EXW27_07355 (BshA) [QWG77458.1]
  EXW27_24560 [QWG80593.1]
  EXW27_15520 [QWG78899.1]
  EXW27_15680 [QWG78930.1]
  EXW27_24565 [QWG80594.1]
GT5
  EXW27_18345 (GlgA) [QWG79407.1]
GT26
  EXW27_15685 [QWG78931.1]
GT28
  EXW27_23175 (MurG) [QWG80332.1]
  EXW27_21425 [QWG79995.1]
  EXW27_24255 [QWG80536.1]
  EXW27_12755 [QWG78440.1]
GT35
  EXW27_18350 (GlgP) [QWG79408.1]
GT51
  EXW27_12510 [QWG78410.1]
  EXW27_07290 [QWG77446.1]
  EXW27_03785 [QWG76803.1]
  EXW27_07795 [QWG77538.1]
  EXW27_09715 [QWG77902.1]
  EXW27_15900 [QWG78973.1]
  EXW27_02840 [QWG76650.1]
GT119
  EXW27_23170 (SpovE) [QWG80331.1]
  EXW27_22985 [QWG80294.1]
  EXW27_30460 [QWG81757.1]
  EXW27_21910 [QWG80087.1]
  EXW27_09090 [QWG77788.1]
GT122
  EXW27_24555 [QWG80592.1]
GTnc
  EXW27_29935 (PseG) [QWG81678.1]
CE4
  EXW27_27365 [QWG81102.1]
  EXW27_23705 [QWG80436.1]
  EXW27_14435 (PdaB) [QWG78718.1]
  EXW27_00620 [QWG76236.1]
  EXW27_06060 [QWG77221.1]
  EXW27_18575 [QWG79452.1]
  EXW27_12885 (PdaA) [QWG78466.1]
  EXW27_16740 [QWG79131.1]
  EXW27_05400 [QWG77097.1]
  EXW27_25070 (PdaB) [QWG80689.1]
  EXW27_05450 [QWG77106.1]
  EXW27_29230 [QWG81562.1]
CE9
  EXW27_22425 (NagA) [QWG81298.1]
  EXW27_29560 (NagA) [QWG81883.1]
CE14
  EXW27_07360 (Bshb1) [QWG77459.1]
AA10
  EXW27_01180 [QWG76340.1]
AA10+CBM5
  EXW27_01325 [QWG76367.1]
  EXW27_02615 [QWG76613.1]
CBM5
  EXW27_30060 [QWG81698.1]
  EXW27_30070 [QWG81700.1]
  EXW27_30705 [QWG81795.1]
  EXW27_30065 [QWG81699.1]
CBM13
  EXW27_30335 [QWG81738.1]
  EXW27_02710 [QWG76630.1]
CBM32
  EXW27_29315 [QWG81609.1]
  EXW27_28915 [QWG81606.1]
CBM34+GH13
  EXW27_22645 [QWG80228.1]
CBM41+CBM48+GH13
  EXW27_02255 (PulA) [QWG76544.1]
CBM48+GH13
  EXW27_18330 (GlgB) [QWG79404.1]
CBM50
  EXW27_07635 [QWG77508.1]
  EXW27_20430 (SpoviD) [QWG79801.1]
  EXW27_07675 [QWG77515.1]
  EXW27_20595 (ExsA) [QWG79834.1]
CBM50+CBM50
  EXW27_24170 [QWG80523.1]
CBM68+CBM48+GH13
  EXW27_19260 (PulA) [QWG79581.1]

The entry described above is Bacillus mycoides BPN37/1.